EMBL GEMs Blastococcus saxobsidens DD2: Nucleotide Metabolism
Organism: Blastococcus saxobsidens DD2
3 reactions and 3 genes.
The model file names no subsystems; reactions are grouped by the subsystem or pathway that their identifiers have in BiGG, VMH, KEGG or MetaCyc, so a group may be only a fragment of its pathway.

reaction | equation | compartment | EC | gene rule | PMID
Adenylate kinase (Inorganic triphosphate) | AMP + Inorganic triphosphate <-> ADP + Diphosphate | cytosol | 2.7.4.3 | WP_014377972.1 | -
CTP synthase  NH3 | ATP + Ammonium + UTP -> ADP + CTP + 2 H+ + Phosphate | cytosol | 6.3.4.2 | WP_014376255.1 | -
5-Methylcytosine aminohydrolase | H+ + H2O + 5-Methylcytosine <-> Ammonium + Thymine | cytosol | 3.5.4.1 | WP_041776015.1 | -

Genes: WP_014377972.1, WP_014376255.1, WP_041776015.1